TCA cycle variation V (plant)

Organism: Zea mays CML333
Source: MaizeGDB_E2P2_CML333 E2P2 pathway table (computationally predicted pathway/genome database)

Steps:
1. (S)-malate + NAD+ => pyruvate + CO2 + NADH (EC 1.1.1.38; 1.1.1.39-RXN)
   enzyme: malate dehydrogenase (oxaloacetate-decarboxylating), encoded by Zm00026ab325790
   follows step 10
2. pyruvate + coenzyme A + NAD+ => acetyl-CoA + CO2 + NADH (EC 1.2.1; PYRUVDEH-RXN)
   no enzyme is linked to this step in the database
3. acetyl-CoA + H2O + oxaloacetate => citrate + coenzyme A + H+ (EC 2.3.3.3, 2.3.3.16, 2.3.3.1; CITSYN-RXN)
   enzyme: citrate (Re)-synthase, encoded by Zm00026ab208470, Zm00026ab208480, Zm00026ab239010, Zm00026ab241900
   follows step 11
4. citrate <=> cis-aconitate + H2O (EC 4.2.1.3; ACONITATEDEHYDR-RXN)
   no enzyme is linked to this step in the database
5. cis-aconitate + H2O <=> D-threo-isocitrate (EC 4.2.1.3; ACONITATEHYDR-RXN)
   no enzyme is linked to this step in the database
6. NAD+ + D-threo-isocitrate => 2-oxoglutarate + NADH + CO2 (EC 1.1.1.286, 1.1.1.41; ISOCITRATE-DEHYDROGENASE-NAD+-RXN)
   enzyme: isocitrate--homoisocitrate dehydrogenase, encoded by Zm00026ab129300, Zm00026ab185280, Zm00026ab248510, Zm00026ab336180, Zm00026ab427990
7. 2-oxoglutarate + coenzyme A + NAD+ => succinyl-CoA + CO2 + NADH (EC 1.2.1.105; 2OXOGLUTARATEDEH-RXN)
   no enzyme is linked to this step in the database
8. succinyl-CoA + ADP + phosphate <=> succinate + coenzyme A + ATP (EC 6.2.1.5; SUCCCOASYN-RXN)
   enzyme: succinate--CoA ligase (ADP-forming), encoded by Zm00026ab107450, Zm00026ab170980, Zm00026ab186460, Zm00026ab250090, Zm00026ab286920, Zm00026ab328930
9. a ubiquinone + succinate [in] => a ubiquinol + fumarate [in] (EC 1.3.5.1; SUCCINATE-DEHYDROGENASE-UBIQUINONE-RXN; location: inner membrane (sensu Gram-negative Bacteria))
   enzyme: succinate dehydrogenase, encoded by Zm00026ab044740, Zm00026ab089310, Zm00026ab098710, Zm00026ab118040, Zm00026ab175200, Zm00026ab188940, Zm00026ab216550, Zm00026ab223730, Zm00026ab231210, Zm00026ab264300, Zm00026ab296860, Zm00026ab302720, Zm00026ab341030, Zm00026ab369550, Zm00026ab378070, Zm00026ab406170
10. fumarate + H2O <=> (S)-malate (EC 4.2.1.2; FUMHYDR-RXN)
   enzyme: fumarate hydratase, encoded by Zm00026ab016240, Zm00026ab022140, Zm00026ab250350
11. (S)-malate + NAD+ <=> oxaloacetate + NADH + H+ (EC 1.1.1.37; MALATE-DEH-RXN)
   enzyme: (S)-malate dehydrogenase (NAD(+), oxaloacetate-forming), encoded by Zm00026ab040720, Zm00026ab045730, Zm00026ab059270, Zm00026ab074490, Zm00026ab134700, Zm00026ab155770, Zm00026ab159340, Zm00026ab181000, Zm00026ab224370, Zm00026ab299730, Zm00026ab331600, Zm00026ab347560

Genes (47): Zm00026ab325790, Zm00026ab208470, Zm00026ab208480, Zm00026ab239010, Zm00026ab241900, Zm00026ab129300, Zm00026ab185280, Zm00026ab248510, Zm00026ab336180, Zm00026ab427990, Zm00026ab107450, Zm00026ab170980, Zm00026ab186460, Zm00026ab250090, Zm00026ab286920, Zm00026ab328930, Zm00026ab044740, Zm00026ab089310, Zm00026ab098710, Zm00026ab118040, Zm00026ab175200, Zm00026ab188940, Zm00026ab216550, Zm00026ab223730, Zm00026ab231210, Zm00026ab264300, Zm00026ab296860, Zm00026ab302720, Zm00026ab341030, Zm00026ab369550, Zm00026ab378070, Zm00026ab406170, Zm00026ab016240, Zm00026ab022140, Zm00026ab250350, Zm00026ab040720, Zm00026ab045730, Zm00026ab059270, Zm00026ab074490, Zm00026ab134700, Zm00026ab155770, Zm00026ab159340, Zm00026ab181000, Zm00026ab224370, Zm00026ab299730, Zm00026ab331600, Zm00026ab347560

Identifier: PWYQT-4481
Synonyms: TCA; TCA cycle -- aerobic respiration; tricarboxylic acid cycle; citric acid cycle
Pathway class: TCA cycle
Linked pathways: pyruvate -> glycolysis IV (plant cytosol)
Evidence in the reference record: experimental
References: PMID 18223148, 20133948, 20528775, 16659908, 4337262, 7294802, 4318476

Summary (from the reference record of this pathway):
General Background The TCA pathway is a catabolic pathway of aerobic respiration. It generates energy and reducing power. Respiration is an ATP-generating process in which compounds act as electron donors through a chain of electron transfer to electron acceptors. Aerobic respiration uses oxygen as the final acceptor. Anaerobic respiration uses several organic compounds as acceptors such as fumarate, nitrate and hydrogen. During the chain of electron transfer, protons (H+) are transported outside the cytoplasmic membrane, generating a proton motive force (PMF). Upon passage of protons back into the cytoplasm, the PMF energy is captured as ATP, catalyzed by a multisubunit ATPase [PMID 15134745]. About This Pathway One of the main differences between the eukaryotic TCA cycles (including the one described in this pathway) and the prokaryotic TCA cycle is that the later contains an alternative route between malate and oxaloacetate, catalyzed by the enzyme malate:quinone oxidoreductase (EC 1.1.99.16). That enzyme is found in some bacteria, but is absence from most eukaryotes, in which the reaction is catalyzed only by the mitochondrial malate dehydrogenase (EC 1.1.1.37). Another difference concerns the enzyme isocitrate dehydrogenase. Prokaryotes possess only an isocitrate dehydrogenase (NADP-dependent) form, which supports both respiration via the TCA cycle and glutamate biosynthesis for anabolic reactions. Eukaryotes, on the other hand, have two types of the enzyme - NADP-dependent forms (EC 1.1.1.42) and NAD-dependent forms (EC 1.1.1.41). It has been shown that the NADP-dependent enzymes are involved primarily in glutamate biosynthesis, while the NAD-dependent enzymes are involved in respiration [PMID 2198251]. This pathway has an additional reaction which distinguishes it from the standard eukaryotic TCA cycle. In the other eukaryotic pathway, and also shown here, malate can cycle through the pathway first by being transformed into oxaloacetate and then citrate through the activities of malate dehydrogenase and citrate synthase. The acetyl-CoA that is used by citrate synthase is typically assumed to be derived from pyruvate that comes from glycolysis. However, in this pathway variant, the NAD-dependent malic enzymes provide an alternative source of pyruvate via oxidative decarboxylation of malate [PMID 18223148, 20528775, 7294802]. The malate is shown here as being derived from the TCA cycle, however, it can also enter the pathway from vacuolar malate reserves [PMID 18223148, 20528775]. Experiments in corn suggest that this alternative source of TCA intermediates may be especially important under conditions of high energy demand when pyruvate transport is limiting. Under these circumstances, malate can be rapidly transported into the mitochondria and can replenish pyruvate supplies [PMID 16659908]. In animal mitochondria, exogenous malate is not readily oxidized [PMID 7294802].
